Organism: Eucalyptus grandis
Source: EgrandisCyc enzyme list, placed on PMN pathways by enzyme name (computationally predicted pathway/genome database)

Reaction steps:
1. (2S)-naringenin + 2-oxoglutarate + dioxygen => apigenin + succinate + CO2 + H2O + H+ (EC 1.14.11.22)
   no enzyme is linked to this step in the database
2. (2S)-naringenin + dioxygen + NADPH => apigenin + NADP+ + 2 H2O (EC 1.14.13)
   enzyme: apigenin synthase, encoded by Eucgr.B02410, Eucgr.B02408
3. apigenin + a reduced [NADPH-hemoprotein reductase] + dioxygen => luteolin + an oxidized [NADPH-hemoprotein reductase] + H2O (EC 1.14.14.82)
   no enzyme is linked to this step in the database
   follows step 1
4. (2S)-naringenin + dioxygen + NADPH => (2S)-eriodictyol + NADP+ + H2O (EC 1.14.14.82)
   enzyme: flavonoid 3'-monooxygenase, encoded by Eucgr.H04642, Eucgr.G01318, Eucgr.D02644, Eucgr.F04403, Eucgr.F04405, Eucgr.F04404, Eucgr.B00579, Eucgr.B00578, Eucgr.B00582, Eucgr.B00627, Eucgr.B00580, Eucgr.E00023, Eucgr.L02378, Eucgr.J02808
5. (2S)-eriodictyol + 2-oxoglutarate + dioxygen => luteolin + succinate + CO2 + H2O (EC 1.14.11.22)
   no enzyme is linked to this step in the database
6. H+ + (2S)-eriodictyol + NADPH + dioxygen => luteolin + NADP+ + 2 H2O (EC 1.14.13)
   no enzyme is linked to this step in the database
   follows step 4

Genes (16): Eucgr.B02410, Eucgr.B02408, Eucgr.H04642, Eucgr.G01318, Eucgr.D02644, Eucgr.F04403, Eucgr.F04405, Eucgr.F04404, Eucgr.B00579, Eucgr.B00578, Eucgr.B00582, Eucgr.B00627, Eucgr.B00580, Eucgr.E00023, Eucgr.L02378, Eucgr.J02808

This is the pathway luteolin biosynthesis

Identifier: PWY-5060
Pathway class: Flavone Biosynthesis
Linked pathways: (2S)-naringenin -> flavonoid biosynthesis
Evidence in the reference record: experimental
References: PMID 10652133, 3738520, 11130659, 11516175, 16137727, 2221917, 12782296, 11773526

Summary (from the reference record of this pathway):
General background: Flavones such as apigenin and luteolin represent one of the most abundant and important subclasses of the 9000 flavonoids described so far [PMID 10652133]. Flavones belong to the most widespread compounds in plants and have been found in all major land-plant lineages. The biosynthesis of flavones has been studied intensively because of their contribution to unique physiological and developmental processes in plants. Luteolin has a defined role as a signalling molecule involved in the induction and expression of nodulation genes [PMID 3738520]. Flavones in general have been demonstrated to be significantly involved in the evolvement of the preferred attractant for bee pollinators, i.e. blue flower colours which are restricted to the higher developed angiosperm plant families [PMID 11130659]. In addition, flavones possess antioxidative activity [PMID 11516175] frequently employed in the prevention of cancer and coronary heart disease [PMID 16137727]. About the pathway: The oxidation of flavanones to flavones is catalyzed by flavone synthases introducing a double bound between the C atoms 2 and 3 of the C-ring. Interestingly, the biosynthesis of flavone is carried out by two completely different flavone synthases, i.e. flavone synthase I (EC 1.14.11.22) and flavone synthase II. While flavone synthase II (FNS II), a membrane bound cytochrome P450 dependent monooxygenase is found in many plant families the soluble dioxygenase flavone synthase I (FNS I) has only been isolated from members of the Apiacea family to date [PMID 2221917]. FNS I belongs to the family of 2-oxoglutarate-dependent dioxygenases which are involved in many different metabolic processes of plants, bacteria, fungi and animals [PMID 11516175]. Among the five 2-oxoglutarate-dependent enzymes involved in flavonoid biosynthesis (compare flavonol biosynthesis) FNS I is considered highly pathway specific because of its distinct substrate specificity [PMID 12782296]. The flavone synthases I and II catalyze the 2,3-desaturation of the flavanone in one step, i.e. the formation of apigenin from naringnin and luteollin from eriodictyol, respectively (this pathway). Although it had been suggested that FSN I may catalyze a sequential C3 hydroxylation and dehydration a vicinal desaturation without the release of a free intermediate was experimentally verified [PMID 12782296]. The formation of the dihydroxylated B-ring compound luteolin requires an additional hydroxylation step carried out by the cytochrome P450 dependent monooxygenase flavonoid 3'(β)-hydroxylase [PMID 11773526]. The two possible routes leading to luteolin (via eridictyol or apigenin) are displayed in this pathway.
